Peptidoglycan recycling in Pseudoxanthobacter soli DSM 19599

Class: Cell wall biogenesis. Proteins placed by automatic annotation (unreviewed entries).

Member: anhydro-N-acetylmuramic acid kinase (EC 2.7.1.170). Genes: anmK (SAMN02745172_00768, A0A1M7Z9F5)
  1,6-anhydro-N-acetyl-beta-muramate + ATP + H2O = N-acetyl-D-muramate 6-phosphate + ADP + H(+) [RHEA:24952]
